# Polyketide sugar unit biosynthesis - Flavobacterium branchiophilum
KEGG pathway fbr00523
Organism: Flavobacterium branchiophilum (Prokaryotes > Bacteria > Bacteroidota > Flavobacterium)
The steps and any description are KEGG's general ones. This genome's genes are matched to them by orthology.
Only part of this genome's gene assignments is listed here.
Class: Metabolism > Metabolism of terpenoids and polyketides

dTDP-L-Rha biosynthesis, Glc-1P => dTDP-L-Rha (module M00793, complete in this genome)
Step 1: D-Glucose 1-phosphate => dTDP-glucose. dTTP + D-Glucose 1-phosphate <=> Diphosphate + dTDP-glucose (R02328, EC 2.7.7.24). Catalysed by glucose-1-phosphate thymidylyltransferase: FBFL15_0015, rmlA (FBFL15_2985).
Step 2: dTDP-glucose => dTDP-4-oxo-6-deoxy-D-glucose. Reaction R06513.
Step 3: dTDP-4-oxo-6-deoxy-D-glucose <=> dTDP-4-dehydro-beta-L-rhamnose (R06514, EC 5.1.3.13). Catalysed by dTDP-4-dehydrorhamnose 3,5-epimerase: rmlC (FBFL15_2984).
Step 4: dTDP-4-dehydro-beta-L-rhamnose => dTDP-L-rhamnose. dTDP-L-rhamnose + NADP+ <=> dTDP-4-dehydro-beta-L-rhamnose + NADPH + H+ (R02777, EC 1.1.1.133). Catalysed by dTDP-4-dehydrorhamnose reductase: rmlD (FBFL15_2983).

Modules complete in this genome
* dTDP-L-Rha biosynthesis, Glc-1P => dTDP-L-Rha (M00793)
